Lipoprotein biosynthesis (N-acyl transfer) in Cellulomonas denverensis

Class: Protein modification. Proteins placed by automatic annotation (unreviewed entries).

Member: apolipoprotein N-acyltransferase (EC 2.3.1.269). Genes: lnt (HGA03_04480, A0A7X6KTC4), lnt (HGA03_17085, A0A7X6KYL8)
  N-terminal S-1,2-diacyl-sn-glyceryl-L-cysteinyl-[lipoprotein] + a glycerophospholipid = N-acyl-S-1,2-diacyl-sn-glyceryl-L-cysteinyl-[lipoprotein] + a 2-acyl-sn-glycero-3-phospholipid + H(+) [RHEA:48228]
